Organism: Pisum sativum
Source: MapMan bin assignment (PLAZA 5.0)

Genes assigned to this bin (11):
Psat3g014120, Psat0s2737g0040, Psat1g017880, Psat0s2223g0120, Psat0s1953g0560, Psat1g190640, Psat1g198280, Psat0s2223g0160, Psat6g154240, Psat0s1858g0080, Psat0s1510g0040

MapMan bin: Multi-process regulation > UPR (Unfolded Protein Response) signalling > IRE1-bZIP60 pathway > regulatory mediator (SVB)
Identifier: 27.11.1.3
Parent bin: Multi-process regulation > UPR (Unfolded Protein Response) signalling > IRE1-bZIP60 pathway
